Riboflavin/FAD biosynthesis in Paraclostridium bifermentans DSM 14991

Genome GCF_019916025.1 (Clostridia); 8 of 12 orthologous groups present.

- ribA, GTP cyclohydrolase II (COG0807; EC 3.5.4.25): KXZ80_RS08210 (WP_021432999.1, 398 aa)
- ArfB, 2-amino-5-formylamino-6-ribosylaminopyrimidin-4-one 5'-monophosphate deformylase (COG1402; EC 3.5.1.102): KXZ80_RS09685 (WP_021433278.1, 249 aa)
- RibD1, Diaminohydroxyphosphoribosylaminopyrimidine deaminase (COG0117; EC 3.5.4.26): KXZ80_RS08220 (WP_021433001.1, 365 aa)
- RibD2, 5-amino-6-(5-phosphoribosylamino)uracil reductase (COG1985; EC 1.1.1.193): KXZ80_RS08220 (WP_021433001.1, 365 aa)
- RibB, 3,4-dihydroxy-2-butanone 4-phosphate synthase (COG0108; EC 4.1.99.12): KXZ80_RS08210 (WP_021432999.1, 398 aa)
- RibE, 6,7-dimethyl-8-ribityllumazine synthase (COG0054; EC 2.5.1.78): KXZ80_RS08205 (WP_021432998.1, 153 aa)
- RibC, Riboflavin synthase (COG0307; EC 2.5.1.9): KXZ80_RS08215 (WP_021433000.1, 217 aa)
- RibF1, FAD synthase (COG0196; EC 2.7.7.2): KXZ80_RS04360 (WP_021432242.1, 307 aa)
Not found in this genome: gch3 (COG2429), RibCA (COG1731), RifK (COG1339), RibL (COG0615)
